Cysteine and methionine metabolism - Ipomoea triloba (trilobed morning glory)
KEGG pathway itr00270
Organism: Ipomoea triloba (trilobed morning glory) (Eukaryotes > Plants > Eudicots > Morning-glory family)
Genes are placed on KEGG's reference pathway by orthology. The organism may not use every step.
Class: Metabolism > Amino acid metabolism

Cysteine and methionine are sulfur-containing amino acids. Cysteine is synthesized from serine through different pathways in different organism groups. In bacteria and plants, cysteine is converted from serine (via acetylserine) by transfer of hydrogen sulfide. In animals, methionine-derived homocysteine is used as sulfur source and its condensation product with serine (cystathionine) is converted to cysteine. Cysteine is metabolized to pyruvate in multiple routes. Methionine is an essential amino acid, which animals cannot synthesize. In bacteria and plants, methionine is synthesized from aspartate. S-Adenosylmethionine (SAM), synthesized from methionine and ATP, is a methyl group donor in many important transfer reactions including DNA methylation for regulation of gene expression. SAM may also be used to regenerate methionine in the methionine salvage pathway.

Methionine salvage pathway (module M00034, complete in this genome):
(1) L-Methionine => S-Adenosyl-L-methionine. Orthophosphate + Diphosphate + S-Adenosyl-L-methionine <=> ATP + L-Methionine + H2O (R00177, EC 2.5.1.6). Catalysed by S-adenosylmethionine synthetase: 116002540, 116006383, 116006646, 116022734, 116029928.
(2) S-Adenosyl-L-methionine => S-Adenosylmethioninamine. S-Adenosyl-L-methionine + H+ <=> S-Adenosylmethioninamine + CO2 (R00178, EC 4.1.1.50). Catalysed by S-adenosylmethionine decarboxylase: 116003005, 116004597, 116019543, 116024944, 116012516, 116025560, 116015555.
(3) S-Adenosylmethioninamine => 5'-Methylthioadenosine. S-Adenosylmethioninamine + Putrescine <=> 5'-Methylthioadenosine + Spermidine (R01920, EC 2.5.1.16). Catalysed by spermidine synthase: 116019741, 116014328, 116028022, 115999909.
(4) 5'-Methylthioadenosine => 5-Methylthio-D-ribose. 5'-Methylthioadenosine + H2O <=> Adenine + 5-Methylthio-D-ribose (R01401, EC 3.2.2.16). Catalysed by 5'-methylthioadenosine nucleosidase: 116032600, 115999016.
(5) 5-Methylthio-D-ribose => S-Methyl-5-thio-D-ribose 1-phosphate. ATP + 5-Methylthio-D-ribose <=> ADP + S-Methyl-5-thio-D-ribose 1-phosphate (R04143, EC 2.7.1.100). Catalysed by 5-methylthioribose kinase: 116032482.
(6) S-Methyl-5-thio-D-ribose 1-phosphate <=> S-Methyl-5-thio-D-ribulose 1-phosphate (R04420, EC 5.3.1.23). Catalysed by methylthioribose-1-phosphate isomerase: 116018845.
(7) S-Methyl-5-thio-D-ribulose 1-phosphate => 2,3-Diketo-5-methylthiopentyl-1-phosphate. S-Methyl-5-thio-D-ribulose 1-phosphate <=> 2,3-Diketo-5-methylthiopentyl-1-phosphate + H2O (R07392, EC 4.2.1.109). Catalysed by methylthioribulose 1-phosphate dehydratase / enolase-phosphatase E1: 116022955, 116029811.
(8) 2,3-Diketo-5-methylthiopentyl-1-phosphate => 2-Hydroxy-3-keto-5-methylthiopentenyl-1-phosphate. Reaction R07393. No gene is listed for this step.
(9) 2-Hydroxy-3-keto-5-methylthiopentenyl-1-phosphate => 1,2-Dihydroxy-5-(methylthio)pent-1-en-3-one. Reaction R07394. No gene is listed for this step.
Alternative to steps 8-9: 2,3-Diketo-5-methylthiopentyl-1-phosphate => 1,2-Dihydroxy-5-(methylthio)pent-1-en-3-one. 2,3-Diketo-5-methylthiopentyl-1-phosphate + H2O <=> 1,2-Dihydroxy-5-(methylthio)pent-1-en-3-one + Orthophosphate (R07395, EC 3.1.3.77). Catalysed by methylthioribulose 1-phosphate dehydratase / enolase-phosphatase E1: 116022955, 116029811.
(10) 1,2-Dihydroxy-5-(methylthio)pent-1-en-3-one => 4-Methylthio-2-oxobutanoic acid. 1,2-Dihydroxy-5-(methylthio)pent-1-en-3-one + Oxygen <=> 4-Methylthio-2-oxobutanoic acid + Formate (R07364, EC 1.13.11.54). Catalysed by 1,2-dihydroxy-3-keto-5-methylthiopentene dioxygenase: 116000946, 116001611.
(11) 4-Methylthio-2-oxobutanoic acid => L-Methionine. 4-Methylthio-2-oxobutanoic acid + L-Glutamate <=> L-Methionine + 2-Oxoglutarate (R07396, EC 2.6.1.5). Catalysed by tyrosine aminotransferase: 116009845, 116010592, 116011470. Alternatively: L-Glutamine + 4-Methylthio-2-oxobutanoic acid <=> 2-Oxoglutaramate + L-Methionine (R12507, EC 2.6.1.117). Catalysed by L-glutamine---4-(methylsulfanyl)-2-oxobutanoate aminotransferase: 116002635.

Methionine biosynthesis, aspartate => homoserine => methionine (module M00017, complete in this genome):
(1) L-Aspartate => 4-Phospho-L-aspartate. ATP + L-Aspartate <=> ADP + 4-Phospho-L-aspartate (R00480, EC 2.7.2.4). Catalysed by aspartate kinase: 116019568, 116021681; bifunctional aspartokinase / homoserine dehydrogenase 1: 116032501, 116016430.
(2) 4-Phospho-L-aspartate => L-Aspartate 4-semialdehyde. L-Aspartate 4-semialdehyde + Orthophosphate + NADP+ <=> 4-Phospho-L-aspartate + NADPH + H+ (R02291, EC 1.2.1.11). Catalysed by aspartate-semialdehyde dehydrogenase: 115998041, 116025926.
(3) L-Aspartate 4-semialdehyde <=> L-Homoserine. L-Homoserine + NAD+ <=> L-Aspartate 4-semialdehyde + NADH + H+ (R01773, EC 1.1.1.3). Catalysed by bifunctional aspartokinase / homoserine dehydrogenase 1: 116032501, 116016430. Alternatively: L-Homoserine + NADP+ <=> L-Aspartate 4-semialdehyde + NADPH + H+ (R01775, EC 1.1.1.3). Catalysed by bifunctional aspartokinase / homoserine dehydrogenase 1: 116032501, 116016430.
(4) L-Homoserine <=> O-Succinyl-L-homoserine. Reaction R01777. No gene is listed for this step.
(5) O-Succinyl-L-homoserine => L-Cystathionine. O-Succinyl-L-homoserine + L-Cysteine <=> L-Cystathionine + Succinate (R03260, EC 2.5.1.48). Catalysed by cystathionine gamma-synthase: 116013287.
(6) From the product of step 3: L-Homoserine => O-Phospho-L-homoserine. ATP + L-Homoserine <=> ADP + O-Phospho-L-homoserine (R01771, EC 2.7.1.39). Catalysed by homoserine kinase: 115996118, 116012221.
(7) O-Phospho-L-homoserine => L-Cystathionine. O-Phospho-L-homoserine + L-Cysteine <=> L-Cystathionine + Orthophosphate (R13363, EC 2.5.1.160). Catalysed by plant cystathionine gamma-synthase: 116013287.
(8) L-Cystathionine => L-Homocysteine. L-Cystathionine + H2O <=> L-Homocysteine + Ammonia + Pyruvate (R01286, EC 4.4.1.13). Catalysed by cysteine-S-conjugate beta-lyase: 116030049.
(9) L-Homocysteine => L-Methionine. 5-Methyltetrahydropteroyltri-L-glutamate + L-Homocysteine <=> Tetrahydropteroyltri-L-glutamate + L-Methionine (R04405, EC 2.1.1.14). Catalysed by 5-methyltetrahydropteroyltriglutamate--homocysteine methyltransferase: 116006605, 116024978, 115998702, 116029208.

Ethylene biosynthesis, methionine => ethylene (module M00368, complete in this genome):
(1) L-Methionine => S-Adenosyl-L-methionine. Reaction R00177 (116002540, 116006383, 116006646, 116022734, 116029928), as in step 1 of module M00034.
(2) S-Adenosyl-L-methionine => 1-Aminocyclopropane-1-carboxylate. S-Adenosyl-L-methionine <=> 1-Aminocyclopropane-1-carboxylate + 5'-Methylthioadenosine (R00179, EC 4.4.1.14). Catalysed by 1-aminocyclopropane-1-carboxylate synthase: 116023713, 116012987, 116014004, 115999540, 116014164, 116027810, 115999979; 1-aminocyclopropane-1-carboxylate synthase 1/2/6: 116030630, 116032033, 116013217, 116027452, 116000285.
(3) 1-Aminocyclopropane-1-carboxylate => Ethylene. 1-Aminocyclopropane-1-carboxylate + Ascorbate + Oxygen <=> Ethylene + Cyanide ion + Dehydroascorbate + CO2 + 2 H2O (R07214, EC 1.14.17.4). Catalysed by aminocyclopropanecarboxylate oxidase: 116030409, 116030497, 116031441, 116018517, 116013809, 116028433, 116028541, 116029376.

Cysteine biosynthesis, serine => cysteine (module M00021, complete in this genome):
(1) L-Serine <=> O-Acetyl-L-serine. L-Serine + Acetyl-CoA <=> O-Acetyl-L-serine + CoA (R00586, EC 2.3.1.30). Catalysed by serine O-acetyltransferase: 116019811, 115995772, 116010475, 116000175.
(2) O-Acetyl-L-serine + Hydrogen sulfide => L-Cysteine. O-Acetyl-L-serine + Hydrogen sulfide <=> L-Cysteine + Acetate (R00897, EC 2.5.1.47). Catalysed by cysteine synthase: 116002125, 116002972, 116033031, 116022958, 116025612, 116001055, 116016396; L-3-cyanoalanine synthase/ cysteine synthase: 116030521, 116016603.

Methionine degradation (module M00035, partly present):
(1) L-Methionine => S-Adenosyl-L-methionine. Reaction R00177 (116002540, 116006383, 116006646, 116022734, 116029928), as in step 1 of module M00034.
(2) S-Adenosyl-L-methionine => S-Adenosyl-L-homocysteine. S-Adenosyl-L-methionine + DNA cytosine <=> S-Adenosyl-L-homocysteine + 5-Methylcytosine in DNA (R04858, EC 2.1.1.37). Catalysed by DNA (cytosine-5)-methyltransferase 1: 116002081, 116016885, 115995602, 116013494, 116029082, 116029365; DNA (cytosine-5)-methyltransferase 3: 116006465.
(3) S-Adenosyl-L-homocysteine => L-Homocysteine. S-Adenosyl-L-homocysteine + H2O <=> Adenosine + L-Homocysteine (R00192, EC 3.13.2.1). Catalysed by adenosylhomocysteinase: 116002948, 116015012, 116015667.
(4) L-Serine + L-Homocysteine => L-Cystathionine. Reaction R01290. No gene is listed for this step.

Further reactions:
L-Methionine => Methanethiol. L-Methionine + H2O <=> Methanethiol + Ammonia + 2-Oxobutanoate (R00654, EC 4.4.1.11). Catalysed by methionine-gamma-lyase: 115998446.
L-Methionine => 4-Methylthio-2-oxobutanoic acid. L-Methionine + Indolepyruvate <=> 4-Methylthio-2-oxobutanoic acid + L-Tryptophan (R12055, EC 2.6.1.-). Catalysed by aromatic aminotransferase: 116006920.
S-Adenosyl-L-methionine => Nicotianamine + 5'-Methylthioadenosine. 3 S-Adenosyl-L-methionine <=> 3 5'-Methylthioadenosine + Nicotianamine (R00075, EC 2.5.1.43). Catalysed by nicotianamine synthase: 116005496, 116007614, 116025017.
1,2-Dihydroxy-5-(methylthio)pent-1-en-3-one => 3-(Methylthio)propanoate. 1,2-Dihydroxy-5-(methylthio)pent-1-en-3-one + Oxygen <=> 3-(Methylthio)propanoate + Formate + CO (R07363, EC 1.13.11.53). Catalysed by 1,2-dihydroxy-3-keto-5-methylthiopentene dioxygenase: 116000946, 116001611.
L-Homocysteine => L-Methionine. S-Methyl-L-methionine + L-Homocysteine <=> 2 L-Methionine (R11063, EC 2.1.1.10). Catalysed by homocysteine S-methyltransferase: 116016769, 116026307, 116000885.
O-Acetyl-L-homoserine => L-Homocysteine. O-Acetyl-L-homoserine + Thiosulfate + Thioredoxin + H+ <=> L-Homocysteine + Sulfite + Thioredoxin disulfide + Acetate (R02026). Catalysed by cystathionine gamma-synthase: 116013287.
O-Acetyl-L-homoserine => L-Cystathionine. O-Acetyl-L-homoserine + L-Cysteine <=> L-Cystathionine + Acetate (R03217, EC 2.5.1.48). Catalysed by cystathionine gamma-synthase: 116013287.
O-Succinyl-L-homoserine => 2-Oxobutanoate. O-Succinyl-L-homoserine + H2O <=> 2-Oxobutanoate + Succinate + Ammonia (R00999, EC 2.5.1.48). Catalysed by cystathionine gamma-synthase: 116013287.
2-Oxobutanoate <=> (S)-2-Aminobutanoate. (S)-2-Aminobutanoate + 2-Oxoglutarate <=> 2-Oxobutanoate + L-Glutamate (R10991, EC 2.6.1.42). Catalysed by branched-chain amino acid aminotransferase: 116022427, 116023117, 115999636, 116014361.
(S)-2-Aminobutanoate => gamma-L-Glutamyl-L-2-aminobutyrate. ATP + L-Glutamate + (S)-2-Aminobutanoate <=> ADP + Orthophosphate + gamma-L-Glutamyl-L-2-aminobutyrate (R10993, EC 6.3.2.2). Catalysed by glutamate---cysteine ligase: 116002198, 116030749.
gamma-L-Glutamyl-L-2-aminobutyrate => Ophthalmate. ATP + gamma-L-Glutamyl-L-2-aminobutyrate + Glycine <=> ADP + Orthophosphate + Ophthalmate (R10994, EC 6.3.2.3). Catalysed by glutathione synthase: 116007216.
2-Oxobutanoate <=> (S)-2-Aminobutanoate. L-Alanine + 2-Oxobutanoate <=> Pyruvate + (S)-2-Aminobutanoate (R10992, EC 2.6.1.44). Catalysed by alanine-glyoxylate transaminase / (R)-3-amino-2-methylpropionate-pyruvate transaminase: 116017305, 116020666, 115998616.
O-Succinyl-L-homoserine => L-Homocysteine. O-Succinyl-L-homoserine + Hydrogen sulfide <=> L-Homocysteine + Succinate (R01288, EC 2.5.1.48). Catalysed by cystathionine gamma-synthase: 116013287.
L-Cysteine <=> Pyruvate. L-Cysteine + H2O <=> Hydrogen sulfide + Pyruvate + Ammonia (R00782, EC 4.4.1.13, 4.4.1.28). Catalysed by cysteine-S-conjugate beta-lyase: 116030049; L-cysteine desulfhydrase: 116031508, 116026046.
3-Sulfino-L-alanine => 3-Sulfinylpyruvate. 3-Sulfino-L-alanine + 2-Oxoglutarate <=> 3-Sulfinylpyruvate + L-Glutamate (R02619, EC 2.6.1.1). Catalysed by aspartate aminotransferase, chloroplastic: 116007293; aspartate aminotransferase, cytoplasmic: 116006504, 116013312; aspartate aminotransferase, mitochondrial: 116017901, 116010029, 116028800.
Mercaptopyruvate => 3-Mercaptolactate. 3-Mercaptolactate + NAD+ <=> Mercaptopyruvate + NADH + H+ (R03104, EC 1.1.1.27). Catalysed by L-lactate dehydrogenase: 115997566, 116028094, 116028321.
Mercaptopyruvate => Pyruvate. Mercaptopyruvate + Thioredoxin <=> Hydrogen sulfide + Pyruvate + Thioredoxin disulfide (R03105, EC 2.8.1.2). Catalysed by thiosulfate/3-mercaptopyruvate sulfurtransferase: 116019129.
L-Cysteine <=> Mercaptopyruvate. L-Cysteine + 2-Oxoglutarate <=> Mercaptopyruvate + Glutamate (R00896, EC 2.6.1.1). Catalysed by aspartate aminotransferase, chloroplastic: 116007293; aspartate aminotransferase, cytoplasmic: 116006504, 116013312; aspartate aminotransferase, mitochondrial: 116017901, 116010029, 116028800.
L-Cysteate <=> 3-Sulfopyruvate. L-Cysteate + 2-Oxoglutarate <=> 3-Sulfopyruvate + L-Glutamate (R02433, EC 2.6.1.1). Catalysed by aspartate aminotransferase, chloroplastic: 116007293; aspartate aminotransferase, cytoplasmic: 116006504, 116013312; aspartate aminotransferase, mitochondrial: 116017901, 116010029, 116028800.
D-Cysteine => Pyruvate. D-Cysteine + H2O <=> Hydrogen sulfide + Ammonia + Pyruvate (R01874, EC 4.4.1.15). Catalysed by D-cysteine desulfhydrase: 116005465, 116026649.
L-Cystine => Thiocysteine. L-Cystine + H2O <=> Pyruvate + Ammonia + Thiocysteine (R02408, EC 4.4.1.13). Catalysed by cysteine-S-conjugate beta-lyase: 116030049.
O-Phospho-L-serine <=> 3-Phosphonooxypyruvate. O-Phospho-L-serine + 2-Oxoglutarate <=> 3-Phosphonooxypyruvate + L-Glutamate (R04173, EC 2.6.1.52). Catalysed by phosphoserine aminotransferase: 115999093, 116014460.
3-Phosphonooxypyruvate <=> 3-Phospho-D-glycerate. 3-Phospho-D-glycerate + NAD+ <=> 3-Phosphonooxypyruvate + NADH + H+ (R01513, EC 1.1.1.95). Catalysed by D-3-phosphoglycerate dehydrogenase / 2-oxoglutarate reductase: 116016803, 116022268, 116010337.
O-Phospho-L-serine => L-Cysteine. O-Phospho-L-serine + Hydrogen sulfide <=> L-Cysteine + Orthophosphate (R07274, EC 2.5.1.47). Catalysed by cysteine synthase: 116002125, 116002972, 116033031, 116022958, 116025612, 116001055, 116016396.
(2R)-3-Sulfolactate <=> 3-Sulfopyruvate. (2R)-3-Sulfolactate + NAD+ <=> 3-Sulfopyruvate + NADH + H+ (R07136, EC 1.1.1.37). Catalysed by malate dehydrogenase: 116002468, 116017417; malate dehydrogenase: 116032052, 116033465, 116009870, 116022995, 116011302, 116011325, 116000426.

Modules complete in this genome:
Cysteine biosynthesis, serine => cysteine (M00021)
Ethylene biosynthesis, methionine => ethylene (M00368)
Methionine salvage pathway (M00034)
Methionine biosynthesis, aspartate => homoserine => methionine (M00017)
